Pathway: Lysine degradation - Sphingomonas piscis
KEGG pathway spii00310
Organism: Sphingomonas piscis (Prokaryotes > Bacteria > Alphaproteobacteria > Sphingomonas)
Derived from the reference map by orthology, which does not show that the pathway is active here.
Class: Metabolism > Amino acid metabolism

Reactions:
  5-Oxopentanoate <=> Glutarate. 5-Oxopentanoate + NAD+ + H2O <=> Glutarate + NADH + H+ (R02401, EC 1.2.1.20). Catalysed by succinate-semialdehyde dehydrogenase / glutarate-semialdehyde dehydrogenase: G7077_03460.
  Glutaryl-CoA => Crotonoyl-CoA. Glutaryl-CoA + Electron-transferring flavoprotein <=> Crotonoyl-CoA + Reduced electron-transferring flavoprotein + CO2 (R02488, EC 1.3.8.6). Catalysed by glutaryl-CoA dehydrogenase: G7077_00215.
  Crotonoyl-CoA => (S)-3-Hydroxybutanoyl-CoA. (S)-3-Hydroxybutanoyl-CoA <=> Crotonoyl-CoA + H2O (R03026, EC 4.2.1.17). Catalysed by enoyl-CoA hydratase: G7077_04190.
  Acetoacetyl-CoA => Acetyl-CoA. 2 Acetyl-CoA <=> CoA + Acetoacetyl-CoA (R00238, EC 2.3.1.9). Catalysed by acetyl-CoA C-acetyltransferase: G7077_02260.
  [Dihydrolipoyllysine-residue succinyltransferase] S-glutaryldihydrolipoyllysine => Glutaryl-CoA. Glutaryl-CoA + Enzyme N6-(dihydrolipoyl)lysine <=> CoA + [Dihydrolipoyllysine-residue succinyltransferase] S-glutaryldihydrolipoyllysine (R02571, EC 2.3.1.61). Catalysed by 2-oxoglutarate dehydrogenase E2 component (dihydrolipoamide succinyltransferase): odhB (G7077_10445).
  Enzyme N6-(dihydrolipoyl)lysine => Enzyme N6-(lipoyl)lysine. Enzyme N6-(dihydrolipoyl)lysine + NAD+ <=> Enzyme N6-(lipoyl)lysine + NADH + H+ (R07618, EC 1.8.1.4). Catalysed by dihydrolipoyl dehydrogenase: lpdA (G7077_10470), lpdA (G7077_10605).
